A KEGG organism pathway
Organism: Mycobacteroides stephanolepidis (Prokaryotes > Bacteria > Actinomycetota > Mycobacteroides)
Projected from a reference pathway through KEGG orthologs, so not all of it need apply to this organism.

[Genes]
ku (MSTE_01003): non-homologous end joining protein Ku [K10979]
MSTE_01004: putative ATP-dependent DNA ligase [K01971; EC 6.5.1.1]

This pathway is Non-homologous end-joining - Mycobacteroides stephanolepidis.
KEGG pathway mste03450
Class: Genetic Information Processing > Replication and repair
